Glycine biosynthesis in Paenibacillus tianmuensis

Class: Amino-acid biosynthesis. Proteins placed by automatic annotation (unreviewed entries).

Sub-pathway: glycine from L-serine
Step 1 of 1: glycine hydroxymethyltransferase (EC 2.1.2.1). Genes: glyA (SAMN04487970_101735, A0A1G4RMS9)
  (6R)-5,10-methylene-5,6,7,8-tetrahydrofolate + glycine + H2O = (6S)-5,6,7,8-tetrahydrofolate + L-serine [RHEA:15481]
